Thiamine diphosphate biosynthesis in Mycoplasmopsis columboralis

Class: Cofactor biosynthesis. Proteins placed by automatic annotation (unreviewed entries).

Member: tRNA uracil 4-sulfurtransferase (EC 2.8.1.4). Genes: MCYN0240 (NCTC10179_00760, A0A449B7J6)
  [ThiI sulfur-carrier protein]-S-sulfanyl-L-cysteine + a uridine in tRNA + 2 reduced [2Fe-2S]-[ferredoxin] + ATP + H(+) = [ThiI sulfur-carrier protein]-L-cysteine + a 4-thiouridine in tRNA + 2 oxidized [2Fe-2S]-[ferredoxin] + AMP + diphosphate [RHEA:24176]
  [ThiS sulfur-carrier protein]-C-terminal Gly-Gly-AMP + S-sulfanyl-L-cysteinyl-[cysteine desulfurase] + AH2 = [ThiS sulfur-carrier protein]-C-terminal-Gly-aminoethanethioate + L-cysteinyl-[cysteine desulfurase] + A + AMP + 2 H(+) [RHEA:43340]
